Lipoprotein biosynthesis (signal peptide cleavage) in Frischella perrara

Class: Protein modification. Proteins placed by automatic annotation (unreviewed entries).

Other members. Genes: lspA (FPB0191_00633, A0A0A7RYV1)
